D-Amino acid metabolism - Conger conger (European conger)
KEGG pathway ccog00470
Organism: Conger conger (European conger) (Eukaryotes > Animals > Fishes > other Teleostei)
Derived from the reference map by orthology, which does not show that the pathway is active here.
Class: Metabolism > Metabolism of other amino acids

Reactions
- cis-4-Hydroxy-D-proline => 1-Pyrroline-4-hydroxy-2-carboxylate. cis-4-Hydroxy-D-proline + Oxygen <=> 1-Pyrroline-4-hydroxy-2-carboxylate + Hydrogen peroxide (R04221, EC 1.4.3.3). Catalysed by D-amino-acid oxidase: 133139896.
- D-Ornithine => 5-Amino-2-oxopentanoic acid. D-Ornithine + H2O + Oxygen <=> 5-Amino-2-oxopentanoic acid + Ammonia + Hydrogen peroxide (R02457, EC 1.4.3.3). Catalysed by D-amino-acid oxidase: 133139896.
- D-Arginine => 5-Guanidino-2-oxopentanoate. D-Arginine + H2O + Oxygen <=> 5-Guanidino-2-oxopentanoate + Ammonia + Hydrogen peroxide (R02923, EC 1.4.3.3). Catalysed by D-amino-acid oxidase: 133139896.
- D-Aspartate => Oxaloacetate. D-Aspartate + H2O + Oxygen <=> Oxaloacetate + Ammonia + Hydrogen peroxide (R00359, EC 1.4.3.1). Catalysed by D-aspartate oxidase: ddo (133130411).
- D-Glutamine => D-Glutamate. D-Glutamine + H2O <=> D-Glutamate + Ammonia (R01579, EC 3.5.1.2). Catalysed by glutaminase: 133109784, glsl (133111374), 133116225, glsb (133123334), 133138279.
- D-Glutamate => 5-Oxo-D-proline. D-Glutamate <=> 5-Oxo-D-proline + H2O (R01583, EC 4.2.1.48). Catalysed by D-glutamate cyclase: dglucy (133128035).
- D-Serine <=> Pyruvate. D-Serine <=> Pyruvate + Ammonia (R00221, EC 4.3.1.18). Catalysed by D-serine ammonia-lyase: zgc:162816 (133124350).
- D-Proline => 1-Pyrroline-2-carboxylate. D-Proline + Oxygen <=> 1-Pyrroline-2-carboxylate + Hydrogen peroxide (R02894, EC 1.4.3.3). Catalysed by D-amino-acid oxidase: 133139896.
